Organism: Christensenella minuta DSM 22607, genome GCF_003628755.1 (Clostridia); 2 of 12 orthologous groups of one pathway present.

- MenH, 2-succinyl-6-hydroxy-2,4-cyclohexadiene-1-carboxylate synthase (COG0596; EC 4.2.99.20): B1H56_RS01190 (WP_066520119.1, 293 aa), B1H56_RS11340 (WP_066519843.1, 304 aa)
- MenE/FadK, O-succinylbenzoic acid-CoA ligase (COG0318; EC 6.2.1.26): B1H56_RS05070 (WP_066518250.1, 554 aa)
Not found in this genome: MenF (COG1169), MenD (COG1165), MenC (COG1441), MenB (COG0447), FadM (COG0824), MenA (COG1575), MqnA (COG1427), Add (COG1816), MtnN (COG0775), MqnD (COG2107)

Pathway or system: Menaquinone biosynthesis.
